Pathway: Non-homologous end-joining - Cordyceps militaris
KEGG pathway cmt03450
Organism: Cordyceps militaris (Eukaryotes > Fungi > Ascomycetes > Sordariomycetes)
The steps and any description are KEGG's general ones. This genome's genes are matched to them by orthology.
Class: Genetic Information Processing > Replication and repair

## Genes
  CCM_03003: DSB repair complex subunit Ku70, putative [K10884]
  CCM_01837: Ku family DNA helicase, putative [K10885]
  CCM_01727: DNA repair protein, putative [K10887; EC 3.1.-.-]
  CCM_02533: DNA ligase, putative [K10777; EC 6.5.1.1]
  CCM_03220: ATP dependent DNA ligase domain protein [K10777; EC 6.5.1.1]
  CCM_00071: Recombination/repair protein Rad50 [K10866; EC 3.6.-.-]
  CCM_02130: DNA repair protein rad32 [K10865]
  CCM_08177: DNA polymerase POL4 [K10981; EC 2.7.7.7]
  CCM_03806: DNA-repair protein rad2 [K04799; EC 3.1.-.-]
